Organism: Oryza rufipogon
Source: OrufipogonCyc enzyme list, placed on PMN pathways by enzyme name (computationally predicted pathway/genome database)

Reaction steps:
1. indole-3-acetyl-L-leucine + H2O => (indol-3-yl)acetate + L-leucine (EC 3.5.1)
   enzyme: indole-3-acetyl-L-leucine hydrolase, encoded by ORUFI03G41940, ORUFI03G41950, ORUFI07G09010
2. indole-3-acetyl-L-alanine + H2O => (indol-3-yl)acetate + L-alanine (EC 3.5.1)
   enzyme: indole-3-acetyl-L-alanine hydrolase, encoded by ORUFI06G27480

Genes (4): ORUFI03G41940, ORUFI03G41950, ORUFI07G09010, ORUFI06G27480

This is the pathway indole-3-acetate activation I

Identifier: PWY-1822
Synonyms: IAA biosynthesis from amide-conjugates; IAA biosynthesis from conjugates; IAA deconjugation; indole-3-acetic acid biosynthesis from conjugates; indole-3-acetic acid biosynthesis from amide-conjugates; IAA activation I
Pathway class: Metabolite Activation
Evidence in the reference record: experimental
References: PMID 7792599, 10072397

Summary (from the reference record of this pathway):
In addition to de novo synthesis, IAA could be released from its conjugates. In Arabidopsis, the naturally occurring IAA amide conjugates, IAA-leu and IAA-ala have been reported hydrolyzed to release free IAA.
